A KEGG organism pathway
Organism: Pseudoxanthomonas spadix (Prokaryotes > Bacteria > other Gammaproteobacteria > Pseudoxanthomonas)
Projected from a reference pathway through KEGG orthologs, so not all of it need apply to this organism.

Genes
secY (DSC_12725): preprotein translocase subunit SecY [K03076]
secE (DSC_12890): preprotein translocase subunit SecE [K03073]
secG (DSC_07045): preprotein translocase subunit SecG [K03075]
secD (DSC_06420): preprotein translocase subunit SecD [K03072]
secF (DSC_06425): preprotein translocase subunit SecF [K03074]
yajC (DSC_06415): preprotein translocase subunit YajC [K03210]
DSC_00975: membrane protein insertase [K03217]
DSC_02925: preprotein translocase subunit SecA [K03070; EC 7.4.2.8]
DSC_02125: preprotein translocase subunit SecB [K03071]
DSC_06585: signal recognition particle protein [K03106; EC 3.6.5.4]
DSC_06335: signal recognition particle-docking protein FtsY [K03110]
tatA (DSC_01470): twin arginine translocase protein A [K03116]
DSC_01475: sec-independent translocase [K03117]
DSC_01480: sec-independent protein translocase [K03118]
DSC_11570: signal peptidase I [K03100; EC 3.4.21.89]
lspA (DSC_10840): lipoprotein signal peptidase [K03101; EC 3.4.23.36]

The pathway described above: Protein export - Pseudoxanthomonas spadix
KEGG pathway psd03060
Class: Genetic Information Processing > Folding, sorting and degradation

The protein export is the active transport of proteins from the cytoplasm to the exterior of the cell, or to the periplasmic compartment in Gram-negative bacteria. The sec dependent pathway is the general protein export system that transports newly synthesized proteins into or across the cell membrane. The translocation channel is formed from a conserved trimeric membrane protein complex, called the Sec61/SecY complex. The twin-arginine translocation (Tat) pathway is another protein transport system that transports folded proteins in bacteria, archaea, and chloroplasts. Many Tat systems comprise three functionally different membrane proteins, TatA, TatB, and TatC, but TatA and TatE seem to have overlapping functions, with TatA having by far the more important role.
